Thermococcus siculi RG-20
=========================

Carbohydrate-active enzymes of this genome, by CAZy family (locus or protein name [GenBank protein]).
Taxonomy ID: 72803
Lineage: cellular organisms; Archaea; Methanobacteriati; Methanobacteriota; Thermococci; Thermococcales; Thermococcaceae; Thermococcus
Glycoside Hydrolases (GH) in 17 proteins; GlycosylTransferases (GT) in 25 proteins; Carbohydrate Esterases (CE) in 2 proteins; Carbohydrate-Binding Modules (CBM) in 4 proteins

GH1 (1): A3L11_07995 [ASJ09173.1]
GH4 (1): A3L11_00610 [ASJ07805.1]
GH13 (2): A3L11_02635 [ASJ08179.1]; A3L11_01395 [ASJ07951.1]
GH35 (1): A3L11_08030 [ASJ09180.1]
GH38 (1): A3L11_09125 [ASJ09380.1]
GH57 (5): A3L11_03355 [ASJ08317.1]; A3L11_00625 [ASJ07808.1]; A3L11_05265 [ASJ08666.1]; A3L11_02975 [ASJ08244.1]; A3L11_03435 [ASJ08332.1]
GH122 (1): A3L11_01890 [ASJ08041.1]
GH130 (1): A3L11_01210 [ASJ07914.1]
GH176 (1): A3L11_01215 [ASJ07915.1]
GHnc (1): A3L11_03585 [ASJ09734.1]
GT2 (12): A3L11_10235 [ASJ09587.1]; A3L11_03670 [ASJ08378.1]; A3L11_04035 [ASJ08444.1]; A3L11_03680 [ASJ08379.1]; A3L11_00410 [ASJ07772.1]; A3L11_03495 [ASJ08344.1]; A3L11_03655 [ASJ08375.1]; A3L11_08415 [ASJ09249.1]; A3L11_03685 [ASJ08380.1]; A3L11_07770 [ASJ09132.1]; A3L11_02870 [ASJ08225.1]; A3L11_03660 [ASJ08376.1]
GT4 (6): A3L11_06735 [ASJ08935.1]; A3L11_10390 [ASJ09618.1]; A3L11_00925 [ASJ07859.1]; A3L11_03490 [ASJ08343.1]; A3L11_02875 (fragment) [ASJ08226.1]; A3L11_03500 [ASJ08345.1]
GT5 (1): A3L11_03385 [ASJ08323.1]
GT35 (1): A3L11_05935 [ASJ08788.1]
GT66 (3): A3L11_03485 [ASJ08342.1]; A3L11_03600 [ASJ08364.1]; A3L11_08810 [ASJ09323.1]
GT81 (1): A3L11_01230 [ASJ07918.1]
GTnc (1): A3L11_08785 [ASJ09318.1]
CE14 (2): A3L11_00615 [ASJ07806.1]; A3L11_07980 [ASJ09170.1]
CBM48+CBM34+GH13 (1): A3L11_03375 [ASJ08321.1]
CBM48+GH13 (1): A3L11_07945 [ASJ09163.1]
CBM96 (1): A3L11_09585 [ASJ09467.1]